# Pentose and glucuronate interconversions - Paenarthrobacter sp. GOM3
KEGG pathway pago00040
Organism: Paenarthrobacter sp. GOM3 (Prokaryotes > Bacteria > Actinomycetota > Paenarthrobacter)
Derived from the reference map by orthology, which does not show that the pathway is active here.
Class: Metabolism > Carbohydrate metabolism

[Glucuronate degradation, glucuronate => pyruvate + glyceraldehyde-3P (module M00061, complete in this genome)]
(1) D-Glucuronate <=> D-Fructuronate (R01482, EC 5.3.1.12). Catalysed by glucuronate isomerase: uxaC (IRJ34_02310).
(2) D-Fructuronate <=> D-Mannonate. D-Mannonate + NAD+ <=> D-Fructuronate + NADH + H+ (R02454, EC 1.1.1.57). Catalysed by fructuronate reductase: IRJ34_02315.
(3) D-Mannonate <=> 2-Dehydro-3-deoxy-D-gluconate. D-Mannonate <=> 2-Dehydro-3-deoxy-D-gluconate + H2O (R05606, EC 4.2.1.8). Catalysed by mannonate dehydratase: IRJ34_02320.
(4) 2-Dehydro-3-deoxy-D-gluconate <=> 2-Dehydro-3-deoxy-6-phospho-D-gluconate. ATP + 2-Dehydro-3-deoxy-D-gluconate <=> ADP + 2-Dehydro-3-deoxy-6-phospho-D-gluconate (R01541, EC 2.7.1.45). Catalysed by 2-dehydro-3-deoxygluconokinase: IRJ34_20150.
(5) 2-Dehydro-3-deoxy-6-phospho-D-gluconate <=> Pyruvate + D-Glyceraldehyde 3-phosphate. 2-Dehydro-3-deoxy-6-phospho-D-gluconate <=> D-Glyceraldehyde 3-phosphate + Pyruvate (R05605, EC 4.1.2.14). Catalysed by 2-dehydro-3-deoxyphosphogluconate aldolase / (4S)-4-hydroxy-2-oxoglutarate aldolase: IRJ34_20135.

[Further reactions]
* UDP-glucose <=> UDP-glucuronate. UDP-glucose + H2O + 2 NAD+ <=> UDP-glucuronate + 2 NADH + 2 H+ (R00286, EC 1.1.1.22). Catalysed by UDPglucose 6-dehydrogenase: IRJ34_05710.
* D-Xylulose <=> D-Xylulose 5-phosphate. ATP + D-Xylulose <=> ADP + D-Xylulose 5-phosphate (R01639, EC 2.7.1.17). Catalysed by xylulokinase: xylB (IRJ34_18385).
* D-Glucose 1-phosphate => UDP-glucose. UTP + D-Glucose 1-phosphate <=> Diphosphate + UDP-glucose (R00289, EC 2.7.7.9). Catalysed by UTP--glucose-1-phosphate uridylyltransferase: galU (IRJ34_14320).
* D-Galacturonate <=> D-Tagaturonate (R01983, EC 5.3.1.12). Catalysed by glucuronate isomerase: uxaC.
* L-Xylulose <=> L-Xylulose 1-phosphate. ATP + L-Xylulose <=> ADP + L-Xylulose 1-phosphate (R01902, EC 2.7.1.5). Catalysed by rhamnulokinase: IRJ34_18440.
* L-Xylulose <=> L-Lyxose (R01906, EC 5.3.1.-). Catalysed by L-rhamnose isomerase / sugar isomerase: rhaI (IRJ34_18430).
* D-Xylose <=> D-Xylulose (R01432, EC 5.3.1.5). Catalysed by xylose isomerase: xylA (IRJ34_18380).
* Xylitol => D-Xylose. Xylitol + Oxygen <=> D-Xylose + Hydrogen peroxide (R07152, EC 1.1.3.41). Catalysed by alditol oxidase: IRJ34_00255.
* D-Ribulose 5-phosphate <=> D-Xylulose 5-phosphate (R01529, EC 5.1.3.1). Catalysed by ribulose-phosphate 3-epimerase: rpe (IRJ34_03105), rpe (IRJ34_09130).
* D-Ribulose <=> D-Ribulose 5-phosphate. ATP + D-Ribulose <=> ADP + D-Ribulose 5-phosphate (R01526, EC 2.7.1.16). Catalysed by L-ribulokinase: araB (IRJ34_18400).
* L-Arabinose <=> L-Ribulose (R01761, EC 5.3.1.4). Catalysed by L-arabinose isomerase: araA (IRJ34_18410).
* L-Ribulose <=> L-Ribulose 5-phosphate. ATP + L-Ribulose <=> ADP + L-Ribulose 5-phosphate (R02439, EC 2.7.1.16). Catalysed by L-ribulokinase: araB.
* L-Ribulose 5-phosphate <=> D-Xylulose 5-phosphate (R05850, EC 5.1.3.4). Catalysed by L-ribulose-5-phosphate 4-epimerase: IRJ34_18405.

[Modules complete in this genome]
* Glucuronate degradation, glucuronate => pyruvate + glyceraldehyde-3P (M00061)
